L-threonine biosynthesis in Kibdelosporangium phytohabitans

Class: Amino-acid biosynthesis. Proteins placed by automatic annotation (unreviewed entries).

Sub-pathway: L-threonine from L-aspartate
Step 1 of 5: aspartate kinase (EC 2.7.2.4). Genes: AOZ06_01425 (A0A0N7F2G4), AOZ06_26650 (A0A0N9I4V8)
  L-aspartate + ATP = 4-phospho-L-aspartate + ADP [RHEA:23776]
Step 2 of 5: aspartate-semialdehyde dehydrogenase (EC 1.2.1.11). Genes: asd (AOZ06_01430, A0A0N9HSI1)
  L-aspartate 4-semialdehyde + phosphate + NADP(+) = 4-phospho-L-aspartate + NADPH + H(+) [RHEA:24284]
Step 3 of 5: homoserine dehydrogenase (EC 1.1.1.3). Genes: AOZ06_46505 (A0A0N9I0Q1)
  L-homoserine + NAD(+) = L-aspartate 4-semialdehyde + NADH + H(+) [RHEA:15757]
  L-homoserine + NADP(+) = L-aspartate 4-semialdehyde + NADPH + H(+) [RHEA:15761]
Step 4 of 5: homoserine kinase (EC 2.7.1.39). Genes: thrB (AOZ06_46495, A0A0N9IAC0)
  L-homoserine + ATP = O-phospho-L-homoserine + ADP + H(+) [RHEA:13985]
Step 5 of 5: threonine synthase (EC 4.2.3.1). Genes: AOZ06_46500 (A0A0N9IDZ1)
  O-phospho-L-homoserine + H2O = L-threonine + phosphate [RHEA:10840]
